Dimethylallyl diphosphate biosynthesis in Glaciecola punicea ACAM 611

Class: Isoprenoid biosynthesis. Proteins placed by automatic annotation (unreviewed entries).

Sub-pathway: dimethylallyl diphosphate from (2E)-4-hydroxy-3-methylbutenyl diphosphate
Step 1 of 1: 4-hydroxy-3-methylbut-2-enyl diphosphate reductase (EC 1.17.7.4). Genes: ispH (GPUN_0287, H5T808)
  isopentenyl diphosphate + 2 oxidized [2Fe-2S]-[ferredoxin] + H2O = (2E)-4-hydroxy-3-methylbut-2-enyl diphosphate + 2 reduced [2Fe-2S]-[ferredoxin] + 2 H(+) [RHEA:24488]
  dimethylallyl diphosphate + 2 oxidized [2Fe-2S]-[ferredoxin] + H2O = (2E)-4-hydroxy-3-methylbut-2-enyl diphosphate + 2 reduced [2Fe-2S]-[ferredoxin] + 2 H(+) [RHEA:24825]

Sub-pathway: dimethylallyl diphosphate from isopentenyl diphosphate
Step 1 of 1: isopentenyl-diphosphate Delta-isomerase (EC 5.3.3.2). Genes: idi (GPUN_2035, H5TCX3)
  isopentenyl diphosphate = dimethylallyl diphosphate [RHEA:23284]
